Glycogen biosynthesis in Ectothiorhodosinus mongolicus

Class: Glycan biosynthesis. Proteins placed by automatic annotation (unreviewed entries).

Member: glucose-1-phosphate adenylyltransferase (EC 2.7.7.27). Genes: glgC (SAMN05216526_0009, A0A1R3VLU3)
  alpha-D-glucose 1-phosphate + ATP + H(+) = ADP-alpha-D-glucose + diphosphate [RHEA:12120]
Member: starch synthase (EC 2.4.1.21). Genes: glgA (SAMN05216526_1606, A0A1R3W670)
  [(1->4)-alpha-D-glucosyl](n) + ADP-alpha-D-glucose = [(1->4)-alpha-D-glucosyl](n+1) + ADP + H(+) [RHEA:18189]
Other members. Genes: glgB (SAMN05216526_0008, A0A1R3VLU5)
